Phosphatidylglycerol biosynthesis in Aspergillus calidoustus

Class: Phospholipid metabolism. Proteins placed by automatic annotation (unreviewed entries).

Sub-pathway: phosphatidylglycerol from CDP-diacylglycerol
Step 1 of 2: CDP-diacylglycerol--glycerol-3-phosphate 1-phosphatidyltransferase (EC 2.7.8.5). Genes: ASPCAL13053 (A0A0U4ZK15)
  a CDP-1,2-diacyl-sn-glycerol + sn-glycerol 3-phosphate = a 1,2-diacyl-sn-glycero-3-phospho-(1'-sn-glycero-3'-phosphate) + CMP + H(+) [RHEA:12593]
